Oxidative phosphorylation in Methylomonas lenta

Class: Energy metabolism. Proteins placed by automatic annotation (unreviewed entries).

Member: cytochrome-c oxidase (EC 7.1.1.9). Genes: A1359_16355 (A0A177MXW7)
  4 Fe(II)-[cytochrome c] + O2 + 8 H(+)(in) = 4 Fe(III)-[cytochrome c] + 2 H2O + 4 H(+)(out) [RHEA:11436]
